Organism: Lupinus albus
Source: MapMan bin assignment (PLAZA 5.0)

Genes assigned to this bin (36):
Lalb_Chr01g0022041 Lalb_Chr02g0159781 Lalb_Chr03g0026681 Lalb_Chr04g0261401 Lalb_Chr05g0216931 Lalb_Chr05g0219391 Lalb_Chr06g0168971 Lalb_Chr06g0170331 Lalb_Chr06g0170511 Lalb_Chr07g0182661 Lalb_Chr07g0186221 Lalb_Chr07g0187371 Lalb_Chr08g0230691 Lalb_Chr09g0322281 Lalb_Chr10g0103711 Lalb_Chr11g0061491 Lalb_Chr11g0067101 Lalb_Chr12g0206331 Lalb_Chr13g0291871 Lalb_Chr13g0294211 Lalb_Chr15g0085981 Lalb_Chr15g0086361 Lalb_Chr16g0384911 Lalb_Chr17g0345551 Lalb_Chr18g0044211
Lalb_Chr18g0054361 Lalb_Chr18g0054801 Lalb_Chr19g0125991 Lalb_Chr21g0313591 Lalb_Chr21g0319281 Lalb_Chr23g0265671 Lalb_Chr23g0271701 Lalb_Chr23g0273111 Lalb_Chr23g0278001 Lalb_Chr25g0282321 Lalb_Chr25g0289941

MapMan bin: Protein homeostasis > ubiquitin-proteasome system > ubiquitin-fold protein conjugation > ubiquitin conjugation (ubiquitylation) > ubiquitin-ligase E3 activities > U-Box E3 ligase activities > group-II ligase
Identifier: 19.2.2.1.4.2.1
Parent bin: Protein homeostasis > ubiquitin-proteasome system > ubiquitin-fold protein conjugation > ubiquitin conjugation (ubiquitylation) > ubiquitin-ligase E3 activities > U-Box E3 ligase activities
